L-proline biosynthesis in Levilinea saccharolytica

Class: Amino-acid biosynthesis. Proteins placed by automatic annotation (unreviewed entries).

Sub-pathway: L-proline from L-glutamate 5-semialdehyde
Step 1 of 1: pyrroline-5-carboxylate reductase (EC 1.5.1.2). Genes: proC (ADN01_16980, A0A0P6X5W7)
  L-proline + NADP(+) = (S)-1-pyrroline-5-carboxylate + NADPH + 2 H(+) [RHEA:14109]
  L-proline + NAD(+) = (S)-1-pyrroline-5-carboxylate + NADH + 2 H(+) [RHEA:14105]

Not placed at a step:
Other members. Genes: rocD (ADN01_06635, A0A0P6XN73)
